2-deoxy-D-ribose 1-phosphate degradation in Marvinbryantia formatexigens DSM 14469

Class: Carbohydrate degradation. Proteins placed by automatic annotation (unreviewed entries).

Sub-pathway: D-glyceraldehyde 3-phosphate and acetaldehyde from 2-deoxy-alpha-D-ribose 1-phosphate
Step 2 of 2: deoxyribose-phosphate aldolase (EC 4.1.2.4). Genes: deoC (BRYFOR_08472, C6LIB8)
  2-deoxy-D-ribose 5-phosphate = D-glyceraldehyde 3-phosphate + acetaldehyde [RHEA:12821]
